MapMan bin: Protein translocation > nucleus > nucleocytoplasmic transport > cargo receptor activities > transport karyopherin (XPO5)
Species: Lotus japonicus
Database: MapMan bin assignment (PLAZA 5.0)
Identifier: 23.5.1.2.13
Parent bin: Protein translocation > nucleus > nucleocytoplasmic transport > cargo receptor activities

Genes assigned to this bin (1):
- Lj1g0011638
